NADH dehydrogenase in Candidate division WOR-3 bacterium

Genome GCA_020341755.1 (Other_Bacteria); 5 of 15 orthologous groups present.

- NuoC, NADH:ubiquinone oxidoreductase 27 kD subunit (chain C) (COG0852; EC 7.1.1.2): JSW02_03180 (UCC12548.1, 158 aa)
- NuoG, NADH dehydrogenase/NADH:ubiquinone oxidoreductase 75 kD subunit (chain G) (COG1034; EC 7.1.1.2): JSW02_03910 (UCC12684.1, 102 aa), JSW02_06530 (UCC11017.1, 238 aa)
- NuoI, Formate hydrogenlyase subunit 6/NADH:ubiquinone oxidoreductase 23 kD subunit (chain I) (COG1143; EC 7.1.1.2): JSW02_02725 (UCC12467.1, 68 aa), JSW02_03920 (UCC12685.1, 338 aa), JSW02_04830 (UCC12851.1, 189 aa), JSW02_10530 (UCC11766.1, 172 aa)
- NuoF, NADH:ubiquinone oxidoreductase, NADH-binding 51 kD subunit (chain F) (COG1894; EC 7.1.1.2): JSW02_06525 (UCC11016.1, 1026 aa), JSW02_07885 (UCC11265.1, 609 aa)
- NuoE, NADH:ubiquinone oxidoreductase 24 kD subunit (chain E) (COG1905; EC 7.1.1.2): JSW02_06485 (UCC11008.1, 215 aa), JSW02_07890 (UCC11266.1, 153 aa)
Not found in this genome: NuoB (COG0377), NuoD (COG0649), NuoK (COG0713), NuoA (COG0838), NuoJ (COG0839), NuoH (COG1005), NuoN (COG1007), NuoM (COG1008), NuoL (COG1009), NDUFA12 (COG3761)
